Organism: Flavobacterium gillisiae. Proteins placed by automatic annotation (unreviewed entries).

Sub-pathway: iminoaspartate from L-aspartate (oxidase route)
Step 1 of 1: L-aspartate oxidase (EC 1.4.3.16). Genes: SAMN05443667_101468 (A0A1H3XCK0)
  L-aspartate + O2 = iminosuccinate + H2O2 [RHEA:25876]

Sub-pathway: quinolinate from L-kynurenine
Step 1 of 3: kynurenine 3-monooxygenase (EC 1.14.13.9). Genes: kmo (SAMN05443667_10617, A0A1H4CFT4)
  L-kynurenine + NADPH + O2 + H(+) = 3-hydroxy-L-kynurenine + NADP(+) + H2O [RHEA:20545]
Step 2 of 3: kynureninase (EC 3.7.1.3). Genes: kynU (SAMN05443667_10622, A0A1H4CGI4)
  L-kynurenine + H2O = anthranilate + L-alanine + H(+) [RHEA:16813]
  3-hydroxy-L-kynurenine + H2O = 3-hydroxyanthranilate + L-alanine + H(+) [RHEA:25143]
Step 3 of 3: 3-hydroxyanthranilate 3,4-dioxygenase (EC 1.13.11.6). Genes: nbaC (SAMN05443667_109195, A0A1H4EES6)
  3-hydroxyanthranilate + O2 = (2Z,4Z)-2-amino-3-carboxymuconate 6-semialdehyde [RHEA:17953]

Sub-pathway: quinolinate from iminoaspartate
Step 1 of 1: quinolinate synthase (EC 2.5.1.72). Genes: nadA (SAMN05443667_101469, A0A1H3XCR5)
  iminosuccinate + dihydroxyacetone phosphate = quinolinate + phosphate + 2 H2O + H(+) [RHEA:25888]

Sub-pathway: nicotinate D-ribonucleotide from quinolinate
Step 1 of 1: nicotinate-nucleotide diphosphorylase (carboxylating) (EC 2.4.2.19). Genes: SAMN05443667_107161 (A0A1H4DCY4)
  nicotinate beta-D-ribonucleotide + CO2 + diphosphate = quinolinate + 5-phospho-alpha-D-ribose 1-diphosphate + 2 H(+) [RHEA:12733]

Sub-pathway: deamido-NAD(+) from nicotinate D-ribonucleotide
Step 1 of 1: nicotinate-nucleotide adenylyltransferase (EC 2.7.7.18). Genes: nadD (SAMN05443667_109169, A0A1H4EDP1)
  nicotinate beta-D-ribonucleotide + ATP + H(+) = deamido-NAD(+) + diphosphate [RHEA:22860]

Sub-pathway: NAD(+) from deamido-NAD(+) (ammonia route)
Step 1 of 1: NAD(+) synthase (EC 6.3.1.5). Genes: SAMN05443667_101348 (A0A1H3X2I1)
  deamido-NAD(+) + NH4(+) + ATP = AMP + diphosphate + NAD(+) + H(+) [RHEA:21188]

Pathway: NAD(+) biosynthesis (cofactor biosynthesis) in Flavobacterium gillisiae.
